Amino sugar and nucleotide sugar metabolism in unclassified Muribaculaceae (metagenomic species pangenome msp_1178)
Subsystem of Gut microbiome atlas model msp_1178, a genome-scale metabolic model of unclassified Muribaculaceae (metagenomic species pangenome msp_1178). It holds 13 reactions.
The model file names no subsystems; reactions are grouped by the subsystem or pathway that their identifiers have in BiGG, VMH, KEGG or MetaCyc, so a group may be only a fragment of its pathway.

1. Hexosaminidase, EC 3.2.1.52
   H2O + Chitobiose → 2 N-Acetyl-D-glucosamine  (cytosol)

2. N-Acetylneuraminate pyruvate-lyase (pyruvate-phosphorylating), EC 2.5.1.56, 4.1.3.19
   H2O + Phosphoenolpyruvate + N-Acetyl-D-mannosamine → Phosphate + H+ + Neu5Ac  (cytosol)

3. CTP:N-acylneuraminate cytidylyltransferase, EC 2.7.7.43
   CTP + Neu5Ac → PPi + CMP-N-acetylneuraminate  (cytosol)

4. D-Glucosamine 1-phosphate 1,6-phosphomutase, EC 5.4.2.10, 5.4.2.2
   D-Glucosamine1-phosphate ⇌ D-Glucosamine phosphate  (cytosol)

5. D-Glucosamine-6-phosphate ketol-isomerase(deaminating), EC 3.5.99.6
   H2O + D-Glucosamine phosphate ⇌ NH3 + D-fructose-6-phosphate  (cytosol)

6. CTP:N-acylneuraminate cytidylyltransferase, EC 2.7.7.43
   CTP + NeuNGc → PPi + CMP-NeuNGc  (cytosol)

7. N-Acetylneuraminate 9-phosphate pyruvate-lyase, EC 2.5.1.56, 2.5.1.57
   H2O + Phosphoenolpyruvate + N-Acetylmannosamine 6-phosphate → Phosphate + H+ + N-Acetylneuraminate 9-phosphate  (cytosol)

8. Acetyl-CoA:D-glucosamine-1-phosphate N-acetyltransferase, EC 2.3.1.157, 2.3.1.4
   Acetyl-CoA + D-Glucosamine1-phosphate → CoA + H+ + N-Acetyl-D-glucosamine1-phosphate  (cytosol)

9. UTP:N-acetyl-alpha-D-glucosamine-1-phosphate uridylyltransferase, EC 2.7.7.23
   UTP + N-Acetyl-D-glucosamine1-phosphate ⇌ PPi + UDP-N-acetylglucosamine  (cytosol)

10. Phosphoenolpyruvate:UDP-N-acetyl-D-glucosamine, EC 2.5.1.7
   UDP-N-acetylglucosamine + Phosphoenolpyruvate ⇌ Phosphate + H+ + UDP-N-acetylglucosamine enolpyruvate  (cytosol)

11. UDP-N-acetylmuramate:NADP+ oxidoreductase, EC 1.1.1.158
   NADPH + H+ + UDP-N-acetylglucosamine enolpyruvate → NADP + UDP-MurNAc  (cytosol)

12. rxn07476, EC 2.7.8.-
   Undecaprenylphosphate + UDP-L-Ara4FN ⇌ UDP + Undecaprenyl phosphate alpha-L-Ara4FN  (cytosol)

13. N-acetylmuramate 6-phosphate hydrolase, EC 4.2.1.126
   H2O + MurNAc 6-phosphate → D-Lactate + N-Acetyl-D-glucosamine 6-phosphate  (cytosol)